Gut microbiome atlas model msp_1152: One carbon pool by folate
Organism: unclassified Sutterellaceae (metagenomic species pangenome msp_1152)
13 reactions.
The model file names no subsystems; reactions are grouped by the subsystem or pathway that their identifiers have in BiGG, VMH, KEGG or MetaCyc, so a group may be only a fragment of its pathway.

1. 5,6,7,8-Tetrahydrofolate:NAD+ oxidoreductase, EC 1.5.1.3
   NADH + H+ + Dihydrofolate -> NAD + Tetrahydrofolate  (cytosol)

2. Formate:tetrahydrofolate ligase (ADP-forming), EC 3.5.4.9, 6.3.4.3
   ATP + Formate + Tetrahydrofolate -> ADP + Phosphate + 10-Formyltetrahydrofolate  (cytosol)

3. 5,10-Methenyltetrahydrofolate 5-hydrolase(decyclizing), EC 3.5.4.9, 6.3.4.3
   H2O + 5-10-Methenyltetrahydrofolate <-> H+ + 10-Formyltetrahydrofolate  (cytosol)

4. 10-Formyltetrahydrofolate:L-methionyl-tRNA N-formyltransferase, EC 2.1.2.9
   10-Formyltetrahydrofolate + L-Methionyl-tRNA -> H+ + Tetrahydrofolate + N-Formylmethionyl-tRNA  (cytosol)

5. dihydrofolate reductase, EC 1.5.1.3
   2 NADP + Tetrahydrofolate -> 2 NADPH + 2 H+ + Folate  (cytosol)

6. 5,6,7,8-Tetrahydrofolate:NAD+ oxidoreductase, EC 1.5.1.3
   2 NAD + Tetrahydrofolate <-> 2 NADH + 2 H+ + Folate  (cytosol)

7. 5,6,7,8-Tetrahydrofolate:NADP+ oxidoreductase, EC 1.5.1.3
   NADPH + H+ + Dihydrofolate -> NADP + Tetrahydrofolate  (cytosol)

8. 5,10-methylenetetrahydrofolate:NADP+ oxidoreductase, EC 1.5.1.5
   NADP + 5-10-Methylenetetrahydrofolate <-> NADPH + 5-10-Methenyltetrahydrofolate  (cytosol)

9. rxn03005, EC 2.1.2.2
   H2O + 5-10-Methenyltetrahydrofolate + GAR -> 2 H+ + Tetrahydrofolate + N-Formyl-GAR  (cytosol)

10. Dihydrofolate:NAD+ oxidoreductase, EC 1.5.1.3
   NAD + Dihydrofolate -> NADH + H+ + Folate  (cytosol)

11. Dihydrofolate:NADP+ oxidoreductase, EC 1.5.1.3
   NADP + Dihydrofolate -> NADPH + H+ + Folate  (cytosol)

12. 5-Formyltetrahydrofolate cyclo-ligase (ADP-forming), EC 6.3.3.2
   ATP + 5-Formyltetrahydrofolate -> ADP + Phosphate + 5-10-Methenyltetrahydrofolate  (cytosol)

13. 5-methyltetrahydrofolate:NAD+ oxidoreductase, EC 1.5.1.20
   NADH + H+ + 5-10-Methylenetetrahydrofolate -> NAD + 5-Methyltetrahydrofolate  (cytosol)